Organism: Setaria viridis
Source: MapMan bin assignment (PLAZA 5.0)

Genes assigned to this bin (2):
- LOC117863565 (protein TONNEAU 1a)
- LOC117867018 (protein TONNEAU 1a)

MapMan bin: Cell cycle organisation > cytokinesis > preprophase microtubule organization > TON1-TRM-PP2A (TTP) preprophase band formation complex > component TON1
Identifier: 13.4.1.2.1
Parent bin: Cell cycle organisation > cytokinesis > preprophase microtubule organization > TON1-TRM-PP2A (TTP) preprophase band formation complex
